Aminoacyl-tRNA biosynthesis in Pseudoflavonifractor sp. An184 (metagenomic species pangenome msp_0545)
Subsystem of Gut microbiome atlas model msp_0545, a genome-scale metabolic model of Pseudoflavonifractor sp. An184 (metagenomic species pangenome msp_0545). It holds 18 reactions.
The model file names no subsystems; reactions are grouped by the subsystem or pathway that their identifiers have in BiGG, VMH, KEGG or MetaCyc, so a group may be only a fragment of its pathway.

reaction | equation | compartment | EC | gene rule | PMID
L-Tyrosine:tRNA(Tyr) ligase (AMP-forming) | ATP + H+ + L-Tyrosine + tRNA(Tyr) -> PPi + AMP + L-Tyrosyl-tRNA(Tyr) | cytosol | 6.1.1.1 | - | -
L-Alanine:tRNA(Ala) ligase (AMP-forming) | ATP + L-Alanine + H+ + tRNA(Ala) -> PPi + AMP + L-Alanyl-tRNA | cytosol | 6.1.1.7 | - | -
L-Arginine:tRNA(Arg) ligase (AMP-forming) | ATP + L-Arginine + H+ + tRNA(Arg) -> PPi + AMP + L-Arginyl-tRNA | cytosol | 6.1.1.19 | - | -
L-Asparagine:tRNA(Asn) ligase (AMP-forming) | ATP + H+ + L-Asparagine + tRNA(Asn) -> PPi + AMP + Asn-tRNA(Asn) | cytosol | 6.1.1.22 | - | -
L-Cysteine:tRNA(Cys) ligase (AMP-forming) | ATP + H+ + L-Cysteine + tRNA(Cys) -> PPi + AMP + L-Cysteinyl-tRNA(Cys) | cytosol | 6.1.1.16 | - | -
L-Glutamine:tRNA(Gln) ligase (AMP-forming) | ATP + L-Glutamine + H+ + tRNA(Gln) -> PPi + AMP + Gln-tRNA(Gln) | cytosol | 6.1.1.18 | - | -
Glycine:tRNA(Gly) ligase (AMP-forming) | ATP + Glycine + H+ + tRNA(Gly) -> PPi + AMP + Glycyl-tRNA(Gly) | cytosol | 6.1.1.14 | - | -
L-Histidine:tRNA(His) ligase (AMP-forming) | ATP + H+ + L-Histidine + tRNA(His) -> PPi + AMP + L-Histidyl-tRNA(His) | cytosol | 6.1.1.21 | - | -
L-Isoleucine:tRNA(Ile) ligase (AMP-forming) | ATP + H+ + L-Isoleucine + tRNA(Ile) -> PPi + AMP + L-Isoleucyl-tRNA(Ile) | cytosol | 6.1.1.5 | - | -
L-Leucine:tRNA(Leu) ligase (AMP-forming) | ATP + H+ + L-Leucine + tRNA(Leu) -> PPi + AMP + L-Leucyl-tRNA | cytosol | 6.1.1.4 | - | -
L-Methionine:tRNAMet ligase (AMP-forming) | ATP + L-Methionine + H+ + tRNA(Met) -> PPi + AMP + L-Methionyl-tRNA | cytosol | 6.1.1.10 | - | -
L-Phenylalanine:tRNA(Ala) ligase (AMP-forming) | ATP + L-Phenylalanine + H+ + tRNA(Phe) -> PPi + AMP + L-Phenylalanyl-tRNA(Phe) | cytosol | 6.1.1.20 | - | -
L-Proline:tRNA(Pro) ligase (AMP-forming) | ATP + H+ + L-Proline + tRNA(Pro) -> PPi + AMP + L-Prolyl-tRNA(Pro) | cytosol | 6.1.1.15 | - | -
L-Serine:tRNA(Ser) ligase (AMP-forming) | ATP + L-Serine + tRNA(Ser) -> PPi + AMP + L-Seryl-tRNA(Ser) | cytosol | 6.1.1.11 | - | -
L-Threonine:tRNA(Thr) ligase (AMP-forming) | ATP + L-Threonine + tRNA(Thr) -> PPi + AMP + L-Threonyl-tRNA(Thr) | cytosol | 6.1.1.3 | - | -
L-Tryptophan -tRNA(Trp) ligase (AMP-forming) | ATP + L-Tryptophan + H+ + tRNA(Trp) -> PPi + AMP + L-Tryptophanyl-tRNA(Trp) | cytosol | 6.1.1.2 | - | -
L-Valine:tRNAVal ligase (AMP-forming) | ATP + H+ + L-Valine + tRNA(Val) -> PPi + AMP + L-Valyl-tRNA(Val) | cytosol | 6.1.1.9 | - | -
L-Aspartate:tRNA(Asp) ligase (AMP-forming) | ATP + L-Aspartate + H+ + tRNA(Asp) -> PPi + AMP + L-Aspartyl-tRNA(Asp) | cytosol | 6.1.1.12, 6.1.1.23 | - | -